Activation of pre-replication complex

Organism: Glycine soja
Source: Plant Reactome R-GSO-9645850

Inferred computationally, by protein orthology, from the curated rice pathway; names of forms and residue numbers follow that pathway's proteins.

Part of: G1/S transition

Steps in order:

Reaction 1: Association of TOPBP1 with CDC45
Equation: Homologues of CDC45 + TOPBP1 => TOPBP1:CDC45
Takes place in: nucleoplasm
Where:
  Homologues of CDC45 = any of LOC114423716, LOC114395283
  TOPBP1 = any of Homologues of TOPBP1, LOC114389439
  Homologues of TOPBP1 = any of LOC114378535, LOC114371025
  TOPBP1:CDC45 = complex of Homologues of CDC45, TOPBP1
Leads to: step 2

Reaction 2: Recruitment of CDC45
Equation: MCM10:active pre-RC + TOPBP1:CDC45 [nucleoplasm] => MCM10:active pre-RC:CDC45:TOPBP1 [nucleoplasm]
Where:
  MCM10:active pre-RC = complex of MCM2-7, origin of replication, LOC114408396, ORC1-6
  MCM2-7 = complex of Homologues of MCM2, Homologues of MCM3, Homologues of MCM4, Homologues of MCM5, Homologues of MCM6, Homologues of MCM7
  Homologues of MCM2 = any of LOC114419953, LOC114393886
  Homologues of MCM3 = any of LOC114412666, LOC114421480
  Homologues of MCM4 = any of LOC114378362, LOC114373093
  Homologues of MCM5 = any of LOC114392291, LOC114374111
  Homologues of MCM6 = any of LOC114368825, LOC114387056
  Homologues of MCM7 = any of LOC114398268, LOC114407419
  ORC1-6 = complex of Homologues of ORC1, LOC114383501, LOC114378568, Homologues of ORC4, Homologues of ORC5, Homologues of ORC6
  Homologues of ORC1 = any of LOC114372862, LOC114387487
  Homologues of ORC4 = any of LOC114402674, LOC114370675
  Homologues of ORC5 = any of LOC114395101, LOC114367305
  Homologues of ORC6 = any of LOC114386430, LOC114411187
  MCM10:active pre-RC:CDC45:TOPBP1 = complex of TOPBP1:CDC45, MCM10:active pre-RC
Leads to: step 3

Reaction 3: Association of RPA proteins with Pre-RC at origin
Equation: MCM10:active pre-RC:CDC45:TOPBP1 + RPA-B + RPA-C => MCM10:active pre-RC:CDC45:TOPBP1:RPA-BC
Takes place in: nucleoplasm
Where:
  RPA-B = complex of Homologues of RPA1B, Homologues of RPA2A, LOC114407215
  Homologues of RPA1B = any of LOC114392552, LOC114411798
  Homologues of RPA2A = any of LOC114381008, LOC114404545, LOC114392595
  RPA-C = complex of LOC114407215, Ghost homologue of RPA1C, Ghost homologue of RPA2C
  MCM10:active pre-RC:CDC45:TOPBP1:RPA-BC = complex of MCM10:active pre-RC:CDC45:TOPBP1, RPA-B, RPA-C
Leads to: step 5, step 4

Reaction 4: Binding of DNA polymerase epsilon at origin
Equation: origin of replication + POLE => POLE:origin complex
Takes place in: nucleoplasm
Activated by: MCM10:active pre-RC:CDC45:TOPBP1:RPA-BC
Where:
  POLE = complex of Ghost homologue of POLE1, LOC114389480
  POLE:origin complex = complex of POLE, origin of replication
Leads to: step 5

Reaction 5: Binding of DNA polymerase alpha:primase at origin
Equation: DNA polymerase alpha:primase + POLE:origin complex => DNA polymerase alpha:primase:POLE:origin complex
Takes place in: nucleoplasm
Where:
  DNA polymerase alpha:primase = complex of LOC114421791, Homologues of POLA2, Homologues of POLA3, Ghost homologue of POLA4
  Homologues of POLA2 = any of LOC114381375, LOC114396058
  Homologues of POLA3 = any of LOC114423055, LOC114412845
  DNA polymerase alpha:primase:POLE:origin complex = complex of LOC114421791, Homologues of POLA2, Homologues of POLA3, Ghost homologue of POLA4, 2 Ghost homologue of POLE1, Ghost homologue of POLE2, LOC114389480, origin of replication
Leads on, in another pathway, to: Synthesis of 6-10 nucelotide RNA primer at origin (in DNA replication Initiation)

Reaction 6: Displacement of CDC6 from pre-replication complex
Equation: Pre-RC => Origin:ORC:MCM2-7 + Homologues of CDC6
Takes place in: nucleoplasm
Where:
  Pre-RC = complex of 2 MCM2-7, ORC1-6, Homologues of CDC6
  Homologues of CDC6 = any of LOC114395749, LOC114423901
  Origin:ORC:MCM2-7 = complex of 2 MCM2-7, Origin of replication:ORC1-6
  Origin of replication:ORC1-6 = complex of ORC1-6, origin of replication
Leads to: step 7

Reaction 7: Association of MCM10 with pre-replication complex
Equation: Origin:ORC:MCM2-7 [nucleoplasm] + LOC114408396 [nucleoplasm] => MCM10:active pre-RC

Members (42): LOC114367305, LOC114368825, LOC114370675, LOC114371025, LOC114372862, LOC114373093, LOC114374111, LOC114378362, LOC114378535, LOC114378568, LOC114381008, LOC114381375, LOC114383501, LOC114386430, LOC114387056, LOC114387487, LOC114389439, LOC114389480, LOC114392291, LOC114392552, LOC114392595, LOC114393886, LOC114395101, LOC114395283, LOC114395749, LOC114396058, LOC114398268, LOC114402674, LOC114404545, LOC114407215, LOC114407419, LOC114408396, LOC114411187, LOC114411798, LOC114412666, LOC114412845, LOC114419953, LOC114421480, LOC114421791, LOC114423055, LOC114423716, LOC114423901